Organism: Nibricoccus aquaticus HZ-65, genome GCF_002310495.1 (Verrucomicrobiota); 14 of 27 orthologous groups of one pathway present.

- FimT, Type IV pilus assembly protein FimT or FimU (COG4970): CMV30_RS16950 (WP_096057126.1, 274 aa)
- GspD, Type II/type III secretion systems/type IV pilus secretin GspD/PulD/PilQ/YscC/InvG/EscC/HrcC,GspD/ SctC family (COG1450): CMV30_RS11420 (WP_096056143.1, 534 aa), CMV30_RS11785 (WP_096056210.1, 708 aa), CMV30_RS16970 (WP_096057130.1, 500 aa)
- GspE, Type II secretion system/type IV pilus assembly ATPase GspE/PulE/PilB (COG2804): CMV30_RS11780 (WP_096056209.1, 581 aa), CMV30_RS12450 (WP_096056334.1, 568 aa), CMV30_RS16940 (WP_096057124.1, 570 aa)
- GspF, Type II secretion system/type IV pilus membrane platform protein GspF/PulF/PilC (COG1459): CMV30_RS02595 (WP_096054573.1, 325 aa), CMV30_RS06380 (WP_096057649.1, 390 aa), CMV30_RS11775 (WP_096056208.1, 416 aa), CMV30_RS16945 (WP_096057125.1, 402 aa)
- GspL, Type II secretion system/type IV pilus alignment protein GspL/PulL/PilM (COG4972): CMV30_RS11400 (WP_096056139.1, 347 aa)
- GspM, Type II secretion system/type IV pilus alignment protein GspM/PulM/PilN (COG3166): CMV30_RS11405 (WP_138223256.1, 212 aa), CMV30_RS11765 (WP_096056206.1, 386 aa)
- GspO, Type II secretion system/type IV prepilin peptidase GspO/PulO/PilD (COG1989): CMV30_RS09855 (WP_245844103.1, 315 aa)
- GspO, Type II secretion system/type IV prepilin peptidase GspO/PulO/PilD (COG2165): CMV30_RS11740 (WP_096057741.1, 159 aa), CMV30_RS11750 (WP_175414847.1, 153 aa), CMV30_RS11755 (WP_175414848.1, 234 aa), CMV30_RS16690 (WP_096057080.1, 133 aa), CMV30_RS20785 (WP_096056338.1, 175 aa)
- PulJ, Type II secretion system protein PulJ/XcpW (COG4795): CMV30_RS01435 (WP_096054369.1, 224 aa)
- PilO, Type II secretion system/type IV pilus alignment protein PilO (COG3167): CMV30_RS11410 (WP_096056141.1, 196 aa), CMV30_RS16960 (WP_138223352.1, 214 aa)
- PilA, Type IV pilus major pilin PilA (COG4969): CMV30_RS16935 (WP_096057123.1, 225 aa)
- PilF, Type IV pilus assembly pilotin PilF, contains TPR repeats (COG3063): CMV30_RS04990 (WP_096054991.1, 781 aa), CMV30_RS07300 (WP_096055405.1, 412 aa), CMV30_RS10035 (WP_096055899.1, 734 aa), CMV30_RS12915 (WP_096056425.1, 463 aa)
- PilT, Type IV pilus retraction ATPase PilT/PilU (COG2805): CMV30_RS05650 (WP_096055112.1, 470 aa), CMV30_RS05655 (WP_096055113.1, 361 aa), CMV30_RS16635 (WP_096057069.1, 364 aa), CMV30_RS16860 (WP_096057109.1, 360 aa)
- PilV, Type IV pilus minor pilin/pseudopilin PilV (COG4967): CMV30_RS01430 (WP_138223061.1, 227 aa)
Not found in this genome: EpsS (COG6003), GspC (COG3031), GspN (COG6001), GspS (COG6002), ComE (COG4796), FimV (COG3170), PilE (COG4968), PilJ (COG6004), PilW (COG4966), PilX (COG4726), PilY1 (COG3419), PilX2 (COG6006), PilY2 (COG6005)

Pathway or system: Type II secretion/Type IV pili.
